NEURODEVELOPMENTAL DISORDER WITH LANGUAGE DELAY AND BEHAVIORAL ABNORMALITIES, WITH OR WITHOUT SEIZURES
Mus musculus, Rat Genome Database disease ontology annotations

This disease is characterized by global developmental delay with variably impaired intellectual development apparent from infancy or early childhood.

Identifier: DOID:9006049
Synonyms: AGO1-RELATED CONDITION; NEDLBAS
Parent terms: is a epilepsy; is a Neurodevelopmental Disorders; is a Multiple Abnormalities
Evidence codes: ISO sequence orthology

Genes annotated directly (1):
- Ago1 (argonaute RISC catalytic subunit 1): ISO from OMIM; ISO from ClinVar PMID:25356899
